MapMan bin: Cell wall organisation > cell wall proteins > hydroxyproline-rich glycoprotein activities > arabinogalactan-protein activities > Xylogen-type arabinogalactan protein (XYP/XYLP)
Species: Durio zibethinus
Database: MapMan bin assignment (PLAZA 5.0)
Identifier: 21.4.1.1.4
Parent bin: Cell wall organisation > cell wall proteins > hydroxyproline-rich glycoprotein activities > arabinogalactan-protein activities

Genes assigned to this bin (19):
Duzib138G0941 Duzib268G0191 Duzib132G0082 Duzib248G1232 Duzib133G0364 Duzib168G2403 Duzib052G1027 Duzib128G1140 Duzib133G1377 Duzib133G0759 Duzib138G1740 Duzib170G0023 Duzib212G0281 Duzib150G0062 Duzib052G0439 Duzib151G0620 Duzib170G0323 Duzib052G0712 Duzib168G0453
